MapMan bin: Protein biosynthesis > mRNA quality control > Exon Junction complex (EJC) > peripheral components
Species: Micromonas commoda
Database: MapMan bin assignment (PLAZA 5.0)
Identifier: 17.3.1.2
Parent bin: Protein biosynthesis > mRNA quality control > Exon Junction complex (EJC)
Child terms with annotated genes: Protein biosynthesis > mRNA quality control > Exon Junction complex (EJC) > peripheral components > component SRm160 (1); Protein biosynthesis > mRNA quality control > Exon Junction complex (EJC) > peripheral components > component PININ (1)

Protein biosynthesis > mRNA quality control > Exon Junction complex (EJC) > peripheral components > component SRm160 (1):
- MCO11G283

Protein biosynthesis > mRNA quality control > Exon Junction complex (EJC) > peripheral components > component PININ (1):
MCO07G563
